Citrate cycle (TCA cycle) - Serratia proteamaculans
KEGG pathway spe00020
Organism: Serratia proteamaculans (Prokaryotes > Bacteria > Enterobacteria > Serratia)
Genes are placed on KEGG's reference pathway by orthology. The organism may not use every step.
Class: Metabolism > Carbohydrate metabolism

The citrate cycle (TCA cycle, Krebs cycle) is an important aerobic pathway for the final steps of the oxidation of carbohydrates and fatty acids. The cycle starts with acetyl-CoA, the activated form of acetate, derived from glycolysis and pyruvate oxidation for carbohydrates and from beta oxidation of fatty acids. The two-carbon acetyl group in acetyl-CoA is transferred to the four-carbon compound of oxaloacetate to form the six-carbon compound of citrate. In a series of reactions two carbons in citrate are oxidized to CO2 and the reaction pathway supplies NADH for use in the oxidative phosphorylation and other metabolic processes. The pathway also supplies important precursor metabolites including 2-oxoglutarate. At the end of the cycle the remaining four-carbon part is transformed back to oxaloacetate. According to the genome sequence data, many organisms seem to lack genes for the full cycle, but contain genes for specific segments.

Citrate cycle (TCA cycle, Krebs cycle) (module M00009, complete in this genome):
(1) Acetyl-CoA + Oxaloacetate <=> Citrate. Citrate + CoA <=> Acetyl-CoA + H2O + Oxaloacetate (R00351, EC 2.3.3.1). Catalysed by citrate synthase: Spro_1262.
(2) Citrate <=> Isocitrate. Citrate <=> cis-Aconitate + H2O (R01325, EC 4.2.1.3). Catalysed by aconitate hydratase: Spro_2654; aconitate hydratase 2 / 2-methylisocitrate dehydratase: Spro_4008. Then: Isocitrate <=> cis-Aconitate + H2O (R01900, EC 4.2.1.3). Catalysed by aconitate hydratase: Spro_2654; aconitate hydratase 2 / 2-methylisocitrate dehydratase: Spro_4008. Alternatively: Citrate <=> Isocitrate (R01324, EC 4.2.1.3). Catalysed by aconitate hydratase: Spro_2654; aconitate hydratase 2 / 2-methylisocitrate dehydratase: Spro_4008.
(3) Isocitrate => 2-Oxoglutarate. Isocitrate + NADP+ <=> Oxalosuccinate + NADPH + H+ (R01899, EC 1.1.1.42). Catalysed by isocitrate dehydrogenase: Spro_2025. Then: Oxalosuccinate <=> 2-Oxoglutarate + CO2 (R00268, EC 1.1.1.42). Catalysed by isocitrate dehydrogenase: Spro_2025. Alternatively: Isocitrate + NADP+ <=> 2-Oxoglutarate + CO2 + NADPH + H+ (R00267, EC 1.1.1.42). Catalysed by isocitrate dehydrogenase: Spro_2025.
(4) 2-Oxoglutarate + Enzyme N6-(lipoyl)lysine => [Dihydrolipoyllysine-residue succinyltransferase] S-succinyldihydrolipoyllysine. 2-Oxoglutarate + Thiamin diphosphate <=> 3-Carboxy-1-hydroxypropyl-ThPP + CO2 (R00621, EC 1.2.4.2). Catalysed by 2-oxoglutarate dehydrogenase E1 component: Spro_1267. Then: 3-Carboxy-1-hydroxypropyl-ThPP + Enzyme N6-(lipoyl)lysine <=> [Dihydrolipoyllysine-residue succinyltransferase] S-succinyldihydrolipoyllysine + Thiamin diphosphate (R03316, EC 1.2.4.2). Catalysed by 2-oxoglutarate dehydrogenase E1 component: Spro_1267. Alternatively: 2-Oxoglutarate + Enzyme N6-(lipoyl)lysine <=> [Dihydrolipoyllysine-residue succinyltransferase] S-succinyldihydrolipoyllysine + CO2 (R01700, EC 1.2.4.2). Catalysed by 2-oxoglutarate dehydrogenase E1 component: Spro_1267.
(5) [Dihydrolipoyllysine-residue succinyltransferase] S-succinyldihydrolipoyllysine <=> Succinyl-CoA + Enzyme N6-(dihydrolipoyl)lysine. Succinyl-CoA + Enzyme N6-(dihydrolipoyl)lysine <=> CoA + [Dihydrolipoyllysine-residue succinyltransferase] S-succinyldihydrolipoyllysine (R02570, EC 2.3.1.61). Catalysed by 2-oxoglutarate dehydrogenase E2 component (dihydrolipoamide succinyltransferase): Spro_1268.
(6) Enzyme N6-(dihydrolipoyl)lysine <=> Enzyme N6-(lipoyl)lysine. Enzyme N6-(dihydrolipoyl)lysine + NAD+ <=> Enzyme N6-(lipoyl)lysine + NADH + H+ (R07618, EC 1.8.1.4). Catalysed by dihydrolipoyl dehydrogenase: Spro_4009, Spro_4777.
(7) Succinyl-CoA <=> Succinate. ATP + Succinate + CoA <=> ADP + Orthophosphate + Succinyl-CoA (R00405, EC 6.2.1.5). Catalysed by succinyl-CoA synthetase alpha subunit: Spro_1270; succinyl-CoA synthetase beta subunit: Spro_1269.
(8) Succinate <=> Fumarate. Quinone + Succinate <=> Hydroquinone + Fumarate (R02164, EC 1.3.5.1). Catalysed by succinate dehydrogenase flavoprotein subunit: Spro_1265; succinate dehydrogenase iron-sulfur subunit: Spro_1266; succinate dehydrogenase cytochrome b subunit: Spro_1263; succinate dehydrogenase membrane anchor subunit: Spro_1264; succinate dehydrogenase flavoprotein subunit: Spro_0419; succinate dehydrogenase iron-sulfur subunit: Spro_0418; succinate dehydrogenase subunit C: Spro_0417.
(9) Fumarate <=> (S)-Malate. (S)-Malate <=> Fumarate + H2O (R01082, EC 4.2.1.2). Catalysed by fumarate hydratase, class I: Spro_4022; fumarate hydratase, class II: Spro_2279.
(10) (S)-Malate => Oxaloacetate. (S)-Malate + NAD+ <=> Oxaloacetate + NADH + H+ (R00342, EC 1.1.1.37). Catalysed by malate dehydrogenase: Spro_0469. Alternatively: (S)-Malate + Quinone <=> Oxaloacetate + Hydroquinone (R00361, EC 1.1.5.4). Catalysed by malate dehydrogenase (quinone): Spro_1524.

Compounds on the reference map, across all species:
Pyruvate; Acetyl-CoA; 2-Oxoglutarate; Oxaloacetate; Succinate; Thiamin diphosphate; Phosphoenolpyruvate; Succinyl-CoA; Fumarate; (S)-Malate; Citrate; Isocitrate; cis-Aconitate; 2-(alpha-Hydroxyethyl)thiamine diphosphate; Oxalosuccinate; 3-Carboxy-1-hydroxypropyl-ThPP; Enzyme N6-(lipoyl)lysine; Enzyme N6-(dihydrolipoyl)lysine; [Dihydrolipoyllysine-residue succinyltransferase] S-succinyldihydrolipoyllysine; [Dihydrolipoyllysine-residue acetyltransferase] S-acetyldihydrolipoyllysine

Modules complete in this genome:
* Citrate cycle, first carbon oxidation, oxaloacetate => 2-oxoglutarate (M00010)
* Citrate cycle, second carbon oxidation, 2-oxoglutarate => oxaloacetate (M00011)
* Gluconeogenesis, oxaloacetate => fructose-6P (M00003)
* Citrate cycle (TCA cycle, Krebs cycle) (M00009)
* Pyruvate oxidation, pyruvate => acetyl-CoA (M00307)

Related pathways:
* Glycolysis / Gluconeogenesis; Ascorbate and aldarate metabolism; Fatty acid biosynthesis; Fatty acid degradation; Oxidative phosphorylation; Arginine biosynthesis; Alanine, aspartate and glutamate metabolism; Valine, leucine and isoleucine degradation; Tyrosine metabolism; D-Amino acid metabolism; Glyoxylate and dicarboxylate metabolism
